# Protein biosynthesis > organelle translation machineries > plastidial ribosome > large subunit proteome > psRPL1 component

Organism: Cyanidioschyzon merolae
Source: MapMan bin assignment (Mercator4 X4, Ensembl Plants 39)

Genes assigned to this bin (1):
- rpl1 (50S ribosomal protein L1)

Identifier: 17.6.2.1.1
Parent bin: Protein biosynthesis > organelle translation machineries > plastidial ribosome > large subunit proteome
